A KEGG organism pathway
Organism: Paracoccus zhejiangensis (Prokaryotes > Bacteria > Alphaproteobacteria > Paracoccus)
Projected from a reference pathway through KEGG orthologs, so not all of it need apply to this organism.

[Reaction sequence 1]
1. Acetyl-[acyl-carrier protein] + Malonyl-[acyl-carrier protein] => Acetoacetyl-[acp]. Acetyl-[acyl-carrier protein] + Malonyl-[acyl-carrier protein] <=> Acetoacetyl-[acp] + CO2 + Acyl-carrier protein (R04355, EC 2.3.1.179, 2.3.1.41). Catalysed by 3-oxoacyl-[acyl-carrier-protein] synthase I: CX676_02635, CX676_19605; 3-oxoacyl-[acyl-carrier-protein] synthase II: fabF (CX676_02260).
2. Acetoacetyl-[acp] <=> (3R)-3-Hydroxybutanoyl-[acyl-carrier protein]. (3R)-3-Hydroxybutanoyl-[acyl-carrier protein] + NADP+ <=> Acetoacetyl-[acp] + NADPH + H+ (R04533, EC 1.1.1.100). Catalysed by 3-oxoacyl-[acyl-carrier protein] reductase: CX676_05905, CX676_07525, fabG (CX676_08445), CX676_14225, CX676_20310.
3. (3R)-3-Hydroxybutanoyl-[acyl-carrier protein] <=> But-2-enoyl-[acyl-carrier protein]. (3R)-3-Hydroxybutanoyl-[acyl-carrier protein] <=> But-2-enoyl-[acyl-carrier protein] + H2O (R04428, EC 4.2.1.59). Catalysed by 3-hydroxyacyl-[acyl-carrier protein] dehydratase / trans-2-decenoyl-[acyl-carrier protein] isomerase: CX676_02640; 3-hydroxyacyl-[acyl-carrier-protein] dehydratase: fabZ (CX676_05330).
4. But-2-enoyl-[acyl-carrier protein] <=> Butyryl-[acp]. Butyryl-[acp] + NAD+ <=> But-2-enoyl-[acyl-carrier protein] + NADH + H+ (R04429, EC 1.3.1.9). Catalysed by enoyl-[acyl-carrier protein] reductase I: CX676_02630, CX676_06440. Alternatively: Butyryl-[acp] + NADP+ <=> But-2-enoyl-[acyl-carrier protein] + NADPH + H+ (R04430, EC 1.3.1.10). Catalysed by enoyl-[acyl-carrier protein] reductase I: CX676_02630, CX676_06440.
5. Butyryl-[acp] + Malonyl-[acyl-carrier protein] => 3-Oxohexanoyl-[acp]. Butyryl-[acp] + Malonyl-[acyl-carrier protein] <=> 3-Oxohexanoyl-[acp] + CO2 + Acyl-carrier protein (R04952, EC 2.3.1.179, 2.3.1.41). Catalysed by 3-oxoacyl-[acyl-carrier-protein] synthase I: CX676_02635, CX676_19605; 3-oxoacyl-[acyl-carrier-protein] synthase II: fabF.
6. 3-Oxohexanoyl-[acp] <=> (3R)-3-Hydroxyhexanoyl-[acyl-carrier protein]. (3R)-3-Hydroxyhexanoyl-[acyl-carrier protein] + NADP+ <=> 3-Oxohexanoyl-[acp] + NADPH + H+ (R04953, EC 1.1.1.100). Catalysed by 3-oxoacyl-[acyl-carrier protein] reductase: CX676_05905, CX676_07525, fabG, CX676_14225, CX676_20310.
7. (3R)-3-Hydroxyhexanoyl-[acyl-carrier protein] <=> trans-Hex-2-enoyl-[acp]. (3R)-3-Hydroxyhexanoyl-[acyl-carrier protein] <=> trans-Hex-2-enoyl-[acp] + H2O (R04954, EC 4.2.1.59). Catalysed by 3-hydroxyacyl-[acyl-carrier protein] dehydratase / trans-2-decenoyl-[acyl-carrier protein] isomerase: CX676_02640; 3-hydroxyacyl-[acyl-carrier-protein] dehydratase: fabZ.
8. trans-Hex-2-enoyl-[acp] <=> Hexanoyl-[acp]. Hexanoyl-[acp] + NAD+ <=> trans-Hex-2-enoyl-[acp] + NADH + H+ (R04955, EC 1.3.1.9). Catalysed by enoyl-[acyl-carrier protein] reductase I: CX676_02630, CX676_06440. Alternatively: Hexanoyl-[acp] + NADP+ <=> trans-Hex-2-enoyl-[acp] + NADPH + H+ (R04956, EC 1.3.1.10). Catalysed by enoyl-[acyl-carrier protein] reductase I: CX676_02630, CX676_06440.
9. Hexanoyl-[acp] + Malonyl-[acyl-carrier protein] => 3-Oxooctanoyl-[acp]. Hexanoyl-[acp] + Malonyl-[acyl-carrier protein] <=> 3-Oxooctanoyl-[acp] + CO2 + Acyl-carrier protein (R04957, EC 2.3.1.179, 2.3.1.41). Catalysed by 3-oxoacyl-[acyl-carrier-protein] synthase I: CX676_02635, CX676_19605; 3-oxoacyl-[acyl-carrier-protein] synthase II: fabF.
10. 3-Oxooctanoyl-[acp] <=> (3R)-3-Hydroxyoctanoyl-[acyl-carrier protein]. (3R)-3-Hydroxyoctanoyl-[acyl-carrier protein] + NADP+ <=> 3-Oxooctanoyl-[acp] + NADPH + H+ (R04536, EC 1.1.1.100). Catalysed by 3-oxoacyl-[acyl-carrier protein] reductase: CX676_05905, CX676_07525, fabG, CX676_14225, CX676_20310.
11. (3R)-3-Hydroxyoctanoyl-[acyl-carrier protein] <=> trans-Oct-2-enoyl-[acp]. (3R)-3-Hydroxyoctanoyl-[acyl-carrier protein] <=> trans-Oct-2-enoyl-[acp] + H2O (R04537, EC 4.2.1.59). Catalysed by 3-hydroxyacyl-[acyl-carrier protein] dehydratase / trans-2-decenoyl-[acyl-carrier protein] isomerase: CX676_02640; 3-hydroxyacyl-[acyl-carrier-protein] dehydratase: fabZ.
12. trans-Oct-2-enoyl-[acp] <=> Octanoyl-[acp]. Octanoyl-[acp] + NAD+ <=> trans-Oct-2-enoyl-[acp] + NADH + H+ (R04958, EC 1.3.1.9). Catalysed by enoyl-[acyl-carrier protein] reductase I: CX676_02630, CX676_06440. Alternatively: Octanoyl-[acp] + NADP+ <=> trans-Oct-2-enoyl-[acp] + NADPH + H+ (R04959, EC 1.3.1.10). Catalysed by enoyl-[acyl-carrier protein] reductase I: CX676_02630, CX676_06440.
13. Octanoyl-[acp] + Malonyl-[acyl-carrier protein] => 3-Oxodecanoyl-[acp]. Octanoyl-[acp] + Malonyl-[acyl-carrier protein] <=> 3-Oxodecanoyl-[acp] + CO2 + Acyl-carrier protein (R04960, EC 2.3.1.179, 2.3.1.41). Catalysed by 3-oxoacyl-[acyl-carrier-protein] synthase I: CX676_02635, CX676_19605; 3-oxoacyl-[acyl-carrier-protein] synthase II: fabF.
14. 3-Oxodecanoyl-[acp] <=> (3R)-3-Hydroxydecanoyl-[acyl-carrier protein]. (3R)-3-Hydroxydecanoyl-[acyl-carrier protein] + NADP+ <=> 3-Oxodecanoyl-[acp] + NADPH (R04534, EC 1.1.1.100). Catalysed by 3-oxoacyl-[acyl-carrier protein] reductase: CX676_05905, CX676_07525, fabG, CX676_14225, CX676_20310.
15. (3R)-3-Hydroxydecanoyl-[acyl-carrier protein] <=> trans-Dec-2-enoyl-[acp]. (3R)-3-Hydroxydecanoyl-[acyl-carrier protein] <=> trans-Dec-2-enoyl-[acp] + H2O (R04535, EC 4.2.1.59). Catalysed by 3-hydroxyacyl-[acyl-carrier protein] dehydratase / trans-2-decenoyl-[acyl-carrier protein] isomerase: CX676_02640; 3-hydroxyacyl-[acyl-carrier-protein] dehydratase: fabZ.
16. trans-Dec-2-enoyl-[acp] <=> Decanoyl-[acp]. Decanoyl-[acp] + NAD+ <=> trans-Dec-2-enoyl-[acp] + NADH + H+ (R04961, EC 1.3.1.9). Catalysed by enoyl-[acyl-carrier protein] reductase I: CX676_02630, CX676_06440. Alternatively: Decanoyl-[acp] + NADP+ <=> trans-Dec-2-enoyl-[acp] + NADPH + H+ (R04962, EC 1.3.1.10). Catalysed by enoyl-[acyl-carrier protein] reductase I: CX676_02630, CX676_06440.
17. Decanoyl-[acp] + Malonyl-[acyl-carrier protein] => 3-Oxododecanoyl-[acp]. Decanoyl-[acp] + Malonyl-[acyl-carrier protein] <=> 3-Oxododecanoyl-[acp] + CO2 + Acyl-carrier protein (R04963, EC 2.3.1.179, 2.3.1.41). Catalysed by 3-oxoacyl-[acyl-carrier-protein] synthase I: CX676_02635, CX676_19605; 3-oxoacyl-[acyl-carrier-protein] synthase II: fabF.
18. 3-Oxododecanoyl-[acp] <=> (3R)-3-Hydroxydodecanoyl-[acyl-carrier protein]. (3R)-3-Hydroxydodecanoyl-[acyl-carrier protein] + NADP+ <=> 3-Oxododecanoyl-[acp] + NADPH + H+ (R04964, EC 1.1.1.100). Catalysed by 3-oxoacyl-[acyl-carrier protein] reductase: CX676_05905, CX676_07525, fabG, CX676_14225, CX676_20310.
19. (3R)-3-Hydroxydodecanoyl-[acyl-carrier protein] <=> trans-Dodec-2-enoyl-[acp]. (3R)-3-Hydroxydodecanoyl-[acyl-carrier protein] <=> trans-Dodec-2-enoyl-[acp] + H2O (R04965, EC 4.2.1.59). Catalysed by 3-hydroxyacyl-[acyl-carrier protein] dehydratase / trans-2-decenoyl-[acyl-carrier protein] isomerase: CX676_02640; 3-hydroxyacyl-[acyl-carrier-protein] dehydratase: fabZ.
20. trans-Dodec-2-enoyl-[acp] <=> Dodecanoyl-[acyl-carrier protein]. Dodecanoyl-[acyl-carrier protein] + NAD+ <=> trans-Dodec-2-enoyl-[acp] + NADH + H+ (R04724, EC 1.3.1.9). Catalysed by enoyl-[acyl-carrier protein] reductase I: CX676_02630, CX676_06440. Alternatively: Dodecanoyl-[acyl-carrier protein] + NADP+ <=> trans-Dodec-2-enoyl-[acp] + NADPH + H+ (R04725, EC 1.3.1.10). Catalysed by enoyl-[acyl-carrier protein] reductase I: CX676_02630, CX676_06440.
21. Dodecanoyl-[acyl-carrier protein] + Malonyl-[acyl-carrier protein] => 3-Oxotetradecanoyl-[acp]. Dodecanoyl-[acyl-carrier protein] + Malonyl-[acyl-carrier protein] <=> 3-Oxotetradecanoyl-[acp] + CO2 + Acyl-carrier protein (R04726, EC 2.3.1.179, 2.3.1.41). Catalysed by 3-oxoacyl-[acyl-carrier-protein] synthase I: CX676_02635, CX676_19605; 3-oxoacyl-[acyl-carrier-protein] synthase II: fabF.
22. 3-Oxotetradecanoyl-[acp] <=> (3R)-3-Hydroxytetradecanoyl-[acyl-carrier protein]. (3R)-3-Hydroxytetradecanoyl-[acyl-carrier protein] + NADP+ <=> 3-Oxotetradecanoyl-[acp] + NADPH + H+ (R04566, EC 1.1.1.100). Catalysed by 3-oxoacyl-[acyl-carrier protein] reductase: CX676_05905, CX676_07525, fabG, CX676_14225, CX676_20310.
23. (3R)-3-Hydroxytetradecanoyl-[acyl-carrier protein] <=> trans-Tetradec-2-enoyl-[acp]. (3R)-3-Hydroxytetradecanoyl-[acyl-carrier protein] <=> trans-Tetradec-2-enoyl-[acp] + H2O (R04568, EC 4.2.1.59). Catalysed by 3-hydroxyacyl-[acyl-carrier protein] dehydratase / trans-2-decenoyl-[acyl-carrier protein] isomerase: CX676_02640; 3-hydroxyacyl-[acyl-carrier-protein] dehydratase: fabZ.
24. trans-Tetradec-2-enoyl-[acp] <=> Tetradecanoyl-[acp]. Tetradecanoyl-[acp] + NAD+ <=> trans-Tetradec-2-enoyl-[acp] + NADH + H+ (R04966, EC 1.3.1.9). Catalysed by enoyl-[acyl-carrier protein] reductase I: CX676_02630, CX676_06440. Alternatively: Tetradecanoyl-[acp] + NADP+ <=> trans-Tetradec-2-enoyl-[acp] + NADPH + H+ (R04967, EC 1.3.1.10). Catalysed by enoyl-[acyl-carrier protein] reductase I: CX676_02630, CX676_06440.
25. Tetradecanoyl-[acp] + Malonyl-[acyl-carrier protein] => 3-Oxohexadecanoyl-[acp]. Tetradecanoyl-[acp] + Malonyl-[acyl-carrier protein] <=> 3-Oxohexadecanoyl-[acp] + CO2 + Acyl-carrier protein (R04968, EC 2.3.1.179, 2.3.1.41). Catalysed by 3-oxoacyl-[acyl-carrier-protein] synthase I: CX676_02635, CX676_19605; 3-oxoacyl-[acyl-carrier-protein] synthase II: fabF.
26. 3-Oxohexadecanoyl-[acp] <=> (3R)-3-Hydroxypalmitoyl-[acyl-carrier protein]. (3R)-3-Hydroxypalmitoyl-[acyl-carrier protein] + NADP+ <=> 3-Oxohexadecanoyl-[acp] + NADPH + H+ (R04543, EC 1.1.1.100). Catalysed by 3-oxoacyl-[acyl-carrier protein] reductase: CX676_05905, CX676_07525, fabG, CX676_14225, CX676_20310.
27. (3R)-3-Hydroxypalmitoyl-[acyl-carrier protein] <=> trans-Hexadec-2-enoyl-[acp]. (3R)-3-Hydroxypalmitoyl-[acyl-carrier protein] <=> trans-Hexadec-2-enoyl-[acp] + H2O (R04544, EC 4.2.1.59). Catalysed by 3-hydroxyacyl-[acyl-carrier protein] dehydratase / trans-2-decenoyl-[acyl-carrier protein] isomerase: CX676_02640; 3-hydroxyacyl-[acyl-carrier-protein] dehydratase: fabZ.
28. trans-Hexadec-2-enoyl-[acp] <=> Hexadecanoyl-[acp]. Hexadecanoyl-[acp] + NAD+ <=> trans-Hexadec-2-enoyl-[acp] + NADH + H+ (R04969, EC 1.3.1.9). Catalysed by enoyl-[acyl-carrier protein] reductase I: CX676_02630, CX676_06440. Alternatively: Hexadecanoyl-[acp] + NADP+ <=> trans-Hexadec-2-enoyl-[acp] + NADPH + H+ (R04970, EC 1.3.1.10). Catalysed by enoyl-[acyl-carrier protein] reductase I: CX676_02630, CX676_06440.

[Reaction sequence 2 (genes listed for only part of it)]
1. Acetyl-CoA <=> Malonyl-CoA. ATP + Acetyl-CoA + HCO3- <=> ADP + Orthophosphate + Malonyl-CoA (R00742, EC 6.4.1.2). Catalysed by acetyl-CoA carboxylase, biotin carboxylase subunit: accC (CX676_03380); acetyl-CoA carboxylase carboxyl transferase subunit alpha: CX676_11525; acetyl-CoA carboxylase carboxyl transferase subunit beta: CX676_00575; acetyl-CoA carboxylase biotin carboxyl carrier protein: accB (CX676_03385).
2. Malonyl-CoA => Malonyl-[acyl-carrier protein]. Malonyl-CoA + Acyl-carrier protein <=> CoA + Malonyl-[acyl-carrier protein] (R01626, EC 2.3.1.39). Catalysed by [acyl-carrier-protein] S-malonyltransferase: fabD (CX676_07530).
3. From the substrate of step 1: Acetyl-CoA => Acetyl-[acyl-carrier protein]. Reaction R01624. No gene is listed for this step.
4. Acetyl-[acyl-carrier protein] + Malonyl-[acyl-carrier protein] => Acetoacetyl-[acp]. Reaction R04355 (CX676_02635, CX676_19605, fabF), as in step 1 of reaction sequence 1.
- Alternative to steps 3-4: Acetyl-CoA + Malonyl-[acyl-carrier protein] => Acetoacetyl-[acp]. Acetyl-CoA + Malonyl-[acyl-carrier protein] <=> Acetoacetyl-[acp] + CoA + CO2 (R10707, EC 2.3.1.180). Catalysed by 3-oxoacyl-[acyl-carrier-protein] synthase III: CX676_01355.

[Further reactions]
- Hexadecanoic acid => Palmitoyl-CoA. ATP + Hexadecanoic acid + CoA <=> AMP + Palmitoyl-CoA + Diphosphate (R01280, EC 6.2.1.3). Catalysed by long-chain-fatty-acid---CoA ligase: CX676_11080.
- Acyl-[acyl-carrier protein] + Malonyl-[acyl-carrier protein] => 3-Oxoacyl-[acyl-carrier protein]. Acyl-[acyl-carrier protein] + Malonyl-[acyl-carrier protein] <=> 3-Oxoacyl-[acyl-carrier protein] + CO2 + Acyl-carrier protein (R02768, EC 2.3.1.179, 2.3.1.41). Catalysed by 3-oxoacyl-[acyl-carrier-protein] synthase I: CX676_02635, CX676_19605; 3-oxoacyl-[acyl-carrier-protein] synthase II: fabF.
- 3-Oxoacyl-[acyl-carrier protein] <=> (3R)-3-Hydroxyacyl-[acyl-carrier protein]. (3R)-3-Hydroxyacyl-[acyl-carrier protein] + NADP+ <=> 3-Oxoacyl-[acyl-carrier protein] + NADPH + H+ (R02767, EC 1.1.1.100). Catalysed by 3-oxoacyl-[acyl-carrier protein] reductase: CX676_05905, CX676_07525, fabG, CX676_14225, CX676_20310.
- (3R)-3-Hydroxyacyl-[acyl-carrier protein] <=> trans-2,3-Dehydroacyl-[acyl-carrier protein]. (3R)-3-Hydroxyacyl-[acyl-carrier protein] <=> trans-2,3-Dehydroacyl-[acyl-carrier protein] + H2O (R10208, EC 4.2.1.59). Catalysed by 3-hydroxyacyl-[acyl-carrier protein] dehydratase / trans-2-decenoyl-[acyl-carrier protein] isomerase: CX676_02640; 3-hydroxyacyl-[acyl-carrier-protein] dehydratase: fabZ.
- trans-2,3-Dehydroacyl-[acyl-carrier protein] <=> Acyl-[acyl-carrier protein]. Acyl-[acyl-carrier protein] + NAD+ <=> trans-2,3-Dehydroacyl-[acyl-carrier protein] + NADH + H+ (R01403, EC 1.3.1.9). Catalysed by enoyl-[acyl-carrier protein] reductase I: CX676_02630, CX676_06440.
- trans-2,3-Dehydroacyl-[acyl-carrier protein] <=> Acyl-[acyl-carrier protein]. Acyl-[acyl-carrier protein] + NADP+ <=> trans-2,3-Dehydroacyl-[acyl-carrier protein] + NADPH + H+ (R01404, EC 1.3.1.10). Catalysed by enoyl-[acyl-carrier protein] reductase I: CX676_02630, CX676_06440.
- Hexadecanoyl-[acp] + Malonyl-[acyl-carrier protein] => 3-Oxostearoyl-[acp]. Hexadecanoyl-[acp] + Malonyl-[acyl-carrier protein] <=> 3-Oxostearoyl-[acp] + Acyl-carrier protein + CO2 (R07762, EC 2.3.1.179, 2.3.1.41). Catalysed by 3-oxoacyl-[acyl-carrier-protein] synthase I: CX676_02635, CX676_19605; 3-oxoacyl-[acyl-carrier-protein] synthase II: fabF.
- 3-Oxostearoyl-[acp] <=> (3R)-3-Hydroxyoctadecanoyl-[acyl-carrier protein]. 3-Oxostearoyl-[acp] + NADPH + H+ <=> (3R)-3-Hydroxyoctadecanoyl-[acyl-carrier protein] + NADP+ (R07763, EC 1.1.1.100). Catalysed by 3-oxoacyl-[acyl-carrier protein] reductase: CX676_05905, CX676_07525, fabG, CX676_14225, CX676_20310.
- (3R)-3-Hydroxyoctadecanoyl-[acyl-carrier protein] <=> (2E)-Octadecenoyl-[acp]. (3R)-3-Hydroxyoctadecanoyl-[acyl-carrier protein] <=> (2E)-Octadecenoyl-[acp] + H2O (R07764, EC 2.3.1.-, 4.2.1.-). Catalysed by 3-hydroxyacyl-[acyl-carrier-protein] dehydratase: fabZ.
- (2E)-Octadecenoyl-[acp] <=> Octadecanoyl-[acyl-carrier protein]. (2E)-Octadecenoyl-[acp] + NADH + H+ <=> Octadecanoyl-[acyl-carrier protein] + NAD+ (R07765, EC 1.3.1.9). Catalysed by enoyl-[acyl-carrier protein] reductase I: CX676_02630, CX676_06440.
- trans-Dec-2-enoyl-[acp] <=> cis-Dec-3-enoyl-[acp] (R07639, EC 5.3.3.14). Catalysed by 3-hydroxyacyl-[acyl-carrier protein] dehydratase / trans-2-decenoyl-[acyl-carrier protein] isomerase: CX676_02640.
- Long-chain fatty acid => Long-chain acyl-CoA. ATP + Long-chain fatty acid + CoA <=> AMP + Diphosphate + Long-chain acyl-CoA (R00390, EC 6.2.1.3). Catalysed by long-chain-fatty-acid---CoA ligase: CX676_11080.

[Other genes on the map]
- CX676_04205: phosphopantetheine-binding protein [K02078]
- CX676_07520: acyl carrier protein [K02078]

Name of this pathway: Fatty acid biosynthesis - Paracoccus zhejiangensis
KEGG pathway pzh00061
Class: Metabolism > Lipid metabolism

[Modules complete in this genome]
- beta-Oxidation, acyl-CoA synthesis (M00086)
- Fatty acid biosynthesis, initiation (M00082)
- Fatty acid biosynthesis, elongation (M00083)
